Membrane Metabolism in Pseudomonas syringae pv syringae B728a
Subsystem of EMBL GEMs Pseudomonas syringae pv syringae B728a, a genome-scale metabolic model of Pseudomonas syringae pv syringae B728a. It holds 9 reactions and 4 genes.
The model file names no subsystems; reactions are grouped by the subsystem or pathway that their identifiers have in BiGG, VMH, KEGG or MetaCyc, so a group may be only a fragment of its pathway.

1. FASm220
   3 H+ + (S)-Methylmalonyl-CoA + 2 NADPH + Arachidic acid => CO2 + CoA + H2O + 2 NADP+ + Methyl behenic acid  (cytosol)
   Genes: YP_237381.1

2. FASm240
   3 H+ + (S)-Methylmalonyl-CoA + 2 NADPH + Methyl behenic acid => CO2 + CoA + H2O + 2 NADP+ + Dimethyl lignoceric acid  (cytosol)
   Genes: YP_237381.1

3. FASm260
   3 H+ + (S)-Methylmalonyl-CoA + 2 NADPH + Dimethyl lignoceric acid => CO2 + CoA + H2O + 2 NADP+ + Tri-methyl hexacosanoate  (cytosol)
   Genes: YP_237381.1

4. FASm280
   3 H+ + (S)-Methylmalonyl-CoA + 2 NADPH + Tri-methyl hexacosanoate => CO2 + CoA + H2O + 2 NADP+ + Tetra-methyl octacosanoate  (cytosol)
   Genes: YP_237381.1

5. PDIMAS
   2 H+ + 2 Tetra-methyl octacosanoate + Phthiocerol A => 2 H2O + Phthiocerol dimycocerosate A (Mtb)  (cytosol)

6. PREPTHS
   14 H+ + 2 Malonyl-CoA + 2 (S)-Methylmalonyl-CoA + 10 NADPH + Eicosanoyl-ACP (n-C20:0) => 2 CO2 + 4 CoA + 5 H2O + 10 NADP+ + Phthiocerol precursor bound ACP  (cytosol)
   Genes: YP_234791.1 and YP_237382.1

7. PREPHACPH
   H2O + Phthiocerol precursor bound ACP => Acyl carrier protein + H+ + Phthiocerol precursor  (cytosol)
   Genes: YP_235025.1

8. PHTHDLS
   H+ + Phthiocerol precursor => CO2 + Phthiodolone  (cytosol)

9. PHTHS
   S-Adenosyl-L-methionine + NADPH + Phthiodolone => S-Adenosyl-L-homocysteine + NADP+ + Phthiocerol A  (cytosol)